Retinol metabolism in Kryptolebias marmoratus

Class: Cofactor metabolism. Proteins placed by automatic annotation (unreviewed entries).

Member: NADP-retinol dehydrogenase (EC 1.1.1.300). Genes: ENSKMAG00000006897.1 (A0A3Q3ADC4)
  all-trans-retinol + NADP(+) = all-trans-retinal + NADPH + H(+) [RHEA:25033]
